A KEGG organism pathway
Organism: Acidothermus cellulolyticus (Prokaryotes > Bacteria > Actinomycetota > Acidothermus)
Projected from a reference pathway through KEGG orthologs, so not all of it need apply to this organism.

## Reaction sequence 1
1) L-Glutamyl-tRNA(Glu) => (S)-4-Amino-5-oxopentanoate. L-Glutamyl-tRNA(Glu) + NADPH + H+ <=> (S)-4-Amino-5-oxopentanoate + tRNA(Glu) + NADP+ (R04109, EC 1.2.1.70). Catalysed by glutamyl-tRNA reductase: Acel_0238.
2) (S)-4-Amino-5-oxopentanoate => 5-Aminolevulinate. 5-Aminolevulinate <=> (S)-4-Amino-5-oxopentanoate (R02272, EC 5.4.3.8). Catalysed by glutamate-1-semialdehyde 2,1-aminomutase: Acel_0231.
3) 5-Aminolevulinate => Porphobilinogen. 2 5-Aminolevulinate <=> Porphobilinogen + 2 H2O (R00036, EC 4.2.1.24). Catalysed by porphobilinogen synthase: Acel_0235.
4) Porphobilinogen => Hydroxymethylbilane. 4 Porphobilinogen + H2O <=> Hydroxymethylbilane + 4 Ammonia (R00084, EC 2.5.1.61). Catalysed by hydroxymethylbilane synthase: Acel_0237.
5) Hydroxymethylbilane => Uroporphyrinogen III. Hydroxymethylbilane <=> Uroporphyrinogen III + H2O (R03165, EC 4.2.1.75). Catalysed by uroporphyrinogen-III synthase: Acel_1742; uroporphyrinogen III methyltransferase / synthase: Acel_0236.
6) Uroporphyrinogen III => Precorrin 2. 2 S-Adenosyl-L-methionine + Uroporphyrinogen III <=> 2 S-Adenosyl-L-homocysteine + Precorrin 2 (R03194, EC 2.1.1.107). Catalysed by uroporphyrin-III C-methyltransferase / precorrin-2 dehydrogenase / sirohydrochlorin ferrochelatase: Acel_1616; uroporphyrinogen III methyltransferase / synthase: Acel_0236.
7) Precorrin 2 => Sirohydrochlorin. Precorrin 2 + NAD+ <=> Sirohydrochlorin + NADH + H+ (R03947, EC 1.3.1.76). Catalysed by uroporphyrin-III C-methyltransferase / precorrin-2 dehydrogenase / sirohydrochlorin ferrochelatase: Acel_1616.
8) Sirohydrochlorin => Siroheme. Siroheme + 2 H+ <=> Fe2+ + Sirohydrochlorin (R02864, EC 4.99.1.4). Catalysed by uroporphyrin-III C-methyltransferase / precorrin-2 dehydrogenase / sirohydrochlorin ferrochelatase: Acel_1616.

## Reaction sequence 2 (genes listed for only part of it)
1) L-Glutamate => L-Glutamyl-tRNA(Glu). tRNA(Glu) + L-Glutamate + ATP <=> L-Glutamyl-tRNA(Glu) + Diphosphate + AMP (R05578, EC 6.1.1.17). Catalysed by glutamyl-tRNA synthetase: Acel_0714.
2) L-Glutamyl-tRNA(Glu) => (S)-4-Amino-5-oxopentanoate. Reaction R04109 (Acel_0238), as in step 1 of reaction sequence 1.
3) (S)-4-Amino-5-oxopentanoate => 5-Aminolevulinate. Reaction R02272 (Acel_0231), as in step 2 of reaction sequence 1.
4) 5-Aminolevulinate => Porphobilinogen. Reaction R00036 (Acel_0235), as in step 3 of reaction sequence 1.
5) Porphobilinogen => Hydroxymethylbilane. Reaction R00084 (Acel_0237), as in step 4 of reaction sequence 1.
6) Hydroxymethylbilane => Uroporphyrinogen III. Reaction R03165 (Acel_1742, Acel_0236), as in step 5 of reaction sequence 1.
7) Uroporphyrinogen III => Coproporphyrinogen III. Uroporphyrinogen III <=> Coproporphyrinogen III + 4 CO2 (R03197, EC 4.1.1.37). Catalysed by uroporphyrinogen decarboxylase: Acel_1382.
8) Coproporphyrinogen III => Protoporphyrinogen IX. Reaction R03220 or R06895. No gene is listed for this step.
9) Protoporphyrinogen IX => Protoporphyrin. Protoporphyrinogen IX + 3 Oxygen <=> Protoporphyrin + 3 Hydrogen peroxide (R03222, EC 1.3.3.4). Catalysed by protoporphyrinogen/coproporphyrinogen III oxidase: Acel_1381.
10) Protoporphyrin => Heme. Protoporphyrin + Fe2+ <=> Heme + 2 H+ (R00310, EC 4.98.1.1). Catalysed by protoporphyrin/coproporphyrin ferrochelatase: Acel_1407.

## Reaction sequence 3 (genes listed for only part of it)
1) L-Glutamyl-tRNA(Glu) => (S)-4-Amino-5-oxopentanoate. Reaction R04109 (Acel_0238), as in step 1 of reaction sequence 1.
2) (S)-4-Amino-5-oxopentanoate => 5-Aminolevulinate. Reaction R02272 (Acel_0231), as in step 2 of reaction sequence 1.
3) 5-Aminolevulinate => Porphobilinogen. Reaction R00036 (Acel_0235), as in step 3 of reaction sequence 1.
4) Porphobilinogen => Hydroxymethylbilane. Reaction R00084 (Acel_0237), as in step 4 of reaction sequence 1.
5) Hydroxymethylbilane => Uroporphyrinogen III. Reaction R03165 (Acel_1742, Acel_0236), as in step 5 of reaction sequence 1.
6) Uroporphyrinogen III => Coproporphyrinogen III. Reaction R03197 (Acel_1382), as in step 7 of reaction sequence 2.
7) Coproporphyrinogen III => Coproporphyrin III. Coproporphyrinogen III + 3 Oxygen <=> Coproporphyrin III + 3 Hydrogen peroxide (R04178, EC 1.3.3.15). Catalysed by protoporphyrinogen/coproporphyrinogen III oxidase: Acel_1381.
8) Coproporphyrin III => Fe-coproporphyrin III. Fe-coproporphyrin III + 2 H+ <=> Coproporphyrin III + Fe2+ (R11329, EC 4.99.1.9). Catalysed by protoporphyrin/coproporphyrin ferrochelatase: Acel_1407.
9) Fe-coproporphyrin III => Heme. Reaction R11522. No gene is listed for this step.

## Reaction sequence 4 (genes listed for only part of it)
1) Cob(II)yrinate a,c diamide => Adenosyl cobyrinate a,c diamide. 2 ATP + 2 Cob(II)yrinate a,c diamide + [Reduced NADPH---hemoprotein reductase] <=> 2 Triphosphate + 2 Adenosyl cobyrinate a,c diamide + [Oxidized NADPH---hemoprotein reductase] (R12184, EC 2.5.1.17). Catalysed by cob(I)alamin adenosyltransferase: Acel_0656.
2) Adenosyl cobyrinate a,c diamide => Adenosyl cobyrinate hexaamide. Reaction R05225. No gene is listed for this step.
3) Adenosyl cobyrinate hexaamide => Adenosyl cobinamide. Reaction R07302. No gene is listed for this step.
4) Adenosyl cobinamide => Adenosyl cobinamide phosphate. Adenosyl cobinamide + ATP <=> Adenosyl cobinamide phosphate + ADP (R05221, EC 2.7.1.156). Catalysed by adenosylcobinamide kinase / adenosylcobinamide-phosphate guanylyltransferase: Acel_0941. Alternatively: Adenosyl cobinamide + GTP <=> Adenosyl cobinamide phosphate + GDP (R06558, EC 2.7.1.156). Catalysed by adenosylcobinamide kinase / adenosylcobinamide-phosphate guanylyltransferase: Acel_0941.
5) Adenosyl cobinamide phosphate => Adenosine-GDP-cobinamide. Adenosyl cobinamide phosphate + GTP <=> Adenosine-GDP-cobinamide + Diphosphate (R05222, EC 2.7.7.62). Catalysed by adenosylcobinamide kinase / adenosylcobinamide-phosphate guanylyltransferase: Acel_0941.
6) New starting compound: Dimethylbenzimidazole => N1-(5-Phospho-alpha-D-ribosyl)-5,6-dimethylbenzimidazole. Nicotinate D-ribonucleotide + Dimethylbenzimidazole <=> Nicotinate + N1-(5-Phospho-alpha-D-ribosyl)-5,6-dimethylbenzimidazole + H+ (R04148, EC 2.4.2.21). Catalysed by nicotinate-nucleotide--dimethylbenzimidazole phosphoribosyltransferase: Acel_0940.
7) N1-(5-Phospho-alpha-D-ribosyl)-5,6-dimethylbenzimidazole => alpha-Ribazole. N1-(5-Phospho-alpha-D-ribosyl)-5,6-dimethylbenzimidazole + H2O <=> alpha-Ribazole + Orthophosphate (R04594, EC 3.1.3.73). Catalysed by ribonuclease H / adenosylcobalamin/alpha-ribazole phosphatase: Acel_0902.
8) Adenosine-GDP-cobinamide + alpha-Ribazole => Cobamide coenzyme. Cobamide coenzyme + GMP <=> Adenosine-GDP-cobinamide + alpha-Ribazole (R05223, EC 2.7.8.26). Catalysed by adenosylcobinamide-GDP ribazoletransferase: Acel_0939.

## Further reactions
Cob(I)yrinate a,c diamide => Adenosyl cobyrinate a,c diamide. Cob(I)yrinate a,c diamide + ATP <=> Adenosyl cobyrinate a,c diamide + Triphosphate (R05220, EC 2.5.1.17). Catalysed by cob(I)alamin adenosyltransferase: Acel_0656.
Uroporphyrinogen I => Coproporphyrinogen I. Uroporphyrinogen I <=> Coproporphyrinogen I + 4 CO2 (R04972, EC 4.1.1.37). Catalysed by uroporphyrinogen decarboxylase: Acel_1382.
Protoporphyrin => Magnesium protoporphyrin. ATP + Protoporphyrin + Magnesium cation + H2O <=> ADP + Orthophosphate + Magnesium protoporphyrin + 2 H+ (R03877, EC 6.6.1.1). Catalysed by magnesium chelatase subunit I: Acel_1892.
Heme => Heme O. Heme + H2O + trans,trans-Farnesyl diphosphate <=> Heme O + Diphosphate (R07411, EC 2.5.1.141). Catalysed by heme o synthase: Acel_1128.
Heme O => Heme A. Heme O + H2O + 2 Acceptor <=> Heme A + 2 Reduced acceptor (R07412, EC 1.17.99.9). Catalysed by heme a synthase: Acel_1133.
Cob(I)alamin => Cobamide coenzyme. ATP + Cob(I)alamin <=> Triphosphate + Cobamide coenzyme (R01492, EC 2.5.1.17). Catalysed by cob(I)alamin adenosyltransferase: Acel_0656.
Cobinamide => Adenosyl cobinamide. ATP + Cobinamide <=> Triphosphate + Adenosyl cobinamide (R07268, EC 2.5.1.17). Catalysed by cob(I)alamin adenosyltransferase: Acel_0656.

Name of this pathway: Porphyrin metabolism - Acidothermus cellulolyticus
KEGG pathway ace00860
Class: Metabolism > Metabolism of cofactors and vitamins

## Modules complete in this genome
Siroheme biosynthesis, glutamyl-tRNA => siroheme (M00846)
